Pathway: RNA degradation - Candidatus Pinguicoccus supinus
KEGG pathway psup03018
Organism: Candidatus Pinguicoccus supinus (Prokaryotes > Bacteria > Verrucomicrobiota > Pinguicoccus)
Projected from a reference pathway through KEGG orthologs, so not all of it need apply to this organism.
Only part of this genome's gene assignments is listed here.
Class: Genetic Information Processing > Folding, sorting and degradation

The correct processing, quality control and turnover of cellular RNA molecules are critical to many aspects in the expression of genetic information. In eukaryotes, two major pathways of mRNA decay exist and both pathways are initiated by poly(A) shortening of the mRNA. In the 5' to 3' pathway, this is followed by decapping which then permits the 5' to 3' exonucleolytic degradation of transcripts. In the 3' to 5' pathway, the exosome, a large multisubunit complex, plays a key role. The exosome exists in archaeal cells, too. In bacteria, endoribonuclease E, a key enzyme involved in RNA decay and processing, organizes a protein complex called degradosome. RNase E or R interacts with the phosphate-dependent exoribonuclease polynucleotide phosphorylase, DEAD-box helicases, and additional factors in the RNA-degrading complex.

Genes
  groL (E5P55_00005): chaperonin GroEL [K04077; EC 5.6.1.7]
